A KEGG organism pathway
Organism: Rouxiella sp. WC2420 (Prokaryotes > Bacteria > Enterobacteria > Rouxiella)
Derived from the reference map by orthology, which does not show that the pathway is active here.
Only part of this genome's gene assignments is listed here.

Reaction sequence 1
1) Acetyl-CoA <=> Acetyl phosphate. Acetyl-CoA + Orthophosphate <=> CoA + Acetyl phosphate (R00230, EC 2.3.1.8). Catalysed by phosphate acetyltransferase: pta (AB3G37_06940).
2) Acetyl phosphate <=> Acetate. ATP + Acetate <=> ADP + Acetyl phosphate (R00315, EC 2.7.2.1). Catalysed by acetate kinase: ackA (AB3G37_06945).

Further reactions
  Taurine => Aminoacetaldehyde + Sulfite. Taurine + 2-Oxoglutarate + Oxygen <=> Sulfite + Aminoacetaldehyde + Succinate + CO2 (R05320, EC 1.14.11.17). Catalysed by taurine dioxygenase: tauD (AB3G37_01690).

The pathway described above: Taurine and hypotaurine metabolism - Rouxiella sp. WC2420
KEGG pathway rou00430
Class: Metabolism > Metabolism of other amino acids

Modules complete in this genome
  Phosphate acetyltransferase-acetate kinase pathway, acetyl-CoA => acetate (M00579)
